Dimethylallyl diphosphate biosynthesis in Tuber aestivum

Class: Isoprenoid biosynthesis. Proteins placed by automatic annotation (unreviewed entries).

Sub-pathway: dimethylallyl diphosphate from isopentenyl diphosphate
Step 1 of 1: isopentenyl-diphosphate Delta-isomerase (EC 5.3.3.2). Genes: GSTUAT00007618001 (A0A292PP91)
  isopentenyl diphosphate = dimethylallyl diphosphate [RHEA:23284]
